Protein modification > targeting peptide maturation > mitochondrion > targeting peptid degrading peptidase (PreP)
Oryza sativa Kitaake, MapMan bin assignment (PLAZA 5.0)

Identifier: 18.11.2.6
Parent bin: Protein modification > targeting peptide maturation > mitochondrion

Genes assigned to this bin (1):
- OsKitaake02g342300
